Organism: Oryza sativa ssp. indica
Source: MapMan bin assignment (PLAZA 5.0)

Genes assigned to this bin (3):
- OsR498G0305707200.01
- OsR498G0305707600.01
- OsR498G0305706800.01

MapMan bin: External stimuli response > toxic compounds > arsenic > glutathione-mediated detoxification > class lambda glutathione S-transferase
Identifier: 26.7.2.3.2
Parent bin: External stimuli response > toxic compounds > arsenic > glutathione-mediated detoxification
